Pathway: Amino sugar and nucleotide sugar metabolism - Candidatus Kuenenia stuttgartensis
KEGG pathway kst00520
Organism: Candidatus Kuenenia stuttgartensis (Prokaryotes > Bacteria > Planctomycetota > Kuenenia)
The steps and any description are KEGG's general ones. This genome's genes are matched to them by orthology.
Only part of this genome's gene assignments is listed here.
Class: Metabolism > Glycan biosynthesis and metabolism

GDP-D-Rha4N biosynthesis, Fru-6P => GDP-D-Rha4N (module M01006, complete in this genome):
Step 1: D-Fructose 6-phosphate <=> D-Mannose 6-phosphate. D-Mannose 6-phosphate <=> D-Fructose 6-phosphate (R00772, EC 5.3.1.8). Catalysed by mannose-1-phosphate guanylyltransferase / mannose-6-phosphate isomerase: cpsB_rfbM_manC (KSMBR1_3712).
Step 2: D-Mannose 6-phosphate <=> D-Mannose 1-phosphate (R01818, EC 5.4.2.8). Catalysed by phosphomannomutase: manB (KSMBR1_1691).
Step 3: D-Mannose 1-phosphate <=> GDP-mannose. GTP + D-Mannose 1-phosphate <=> Diphosphate + GDP-mannose (R00885, EC 2.7.7.13). Catalysed by mannose-1-phosphate guanylyltransferase / mannose-6-phosphate isomerase: cpsB_rfbM_manC.
Step 4: GDP-mannose => GDP-4-dehydro-6-deoxy-D-mannose. GDP-mannose <=> GDP-4-dehydro-6-deoxy-D-mannose + H2O (R00888, EC 4.2.1.47). Catalysed by GDPmannose 4,6-dehydratase: gmd (KSMBR1_1391).
Step 5: GDP-4-dehydro-6-deoxy-D-mannose => GDP-4-amino-4,6-dideoxy-alpha-D-mannose. GDP-4-amino-4,6-dideoxy-alpha-D-mannose + 2-Oxoglutarate <=> GDP-4-dehydro-6-deoxy-D-mannose + L-Glutamate (R10460, EC 2.6.1.102). Catalysed by perosamine synthetase: rfbE_3 (KSMBR1_1989).

UDP-GlcA/GalA biosynthesis, UDP-Glc => UDP-GlcA => UDP-GalA (module M00999, complete in this genome):
Step 1: UDP-glucose => UDP-glucuronate. UDP-glucose + H2O + 2 NAD+ <=> UDP-glucuronate + 2 NADH + 2 H+ (R00286, EC 1.1.1.22). Catalysed by UDPglucose 6-dehydrogenase: KSMBR1_0073, KSMBR1_0537.
Step 2: UDP-glucuronate <=> UDP-D-galacturonate (R01385, EC 5.1.3.6). Catalysed by UDP-glucuronate 4-epimerase: lpsL_1 (KSMBR1_0418), lpsL_2 (KSMBR1_0907).

UDP-MurNAc biosynthesis, Fru-6P => UDP-MurNAc (module M00995, partly present):
Step 1: D-Fructose 6-phosphate => D-Glucosamine 6-phosphate. L-Glutamine + D-Fructose 6-phosphate <=> L-Glutamate + D-Glucosamine 6-phosphate (R00768, EC 2.6.1.16). Catalysed by glutamine---fructose-6-phosphate transaminase (isomerizing): glmS_1 (KSMBR1_0933), glmS_2 (KSMBR1_1180).
Step 2: D-Glucosamine 6-phosphate <=> alpha-D-Glucosamine 1-phosphate. Reaction R02060.
Step 3: alpha-D-Glucosamine 1-phosphate => N-Acetyl-alpha-D-glucosamine 1-phosphate. Acetyl-CoA + alpha-D-Glucosamine 1-phosphate <=> CoA + N-Acetyl-alpha-D-glucosamine 1-phosphate (R05332, EC 2.3.1.157). Catalysed by bifunctional UDP-N-acetylglucosamine pyrophosphorylase / glucosamine-1-phosphate N-acetyltransferase: glmU (KSMBR1_3022).
Step 4: N-Acetyl-alpha-D-glucosamine 1-phosphate => UDP-N-acetyl-alpha-D-glucosamine. UTP + N-Acetyl-alpha-D-glucosamine 1-phosphate <=> Diphosphate + UDP-N-acetyl-alpha-D-glucosamine (R00416, EC 2.7.7.23). Catalysed by UDP-N-acetylglucosamine/UDP-N-acetylgalactosamine diphosphorylase: uap1 (KSMBR1_2229); bifunctional UDP-N-acetylglucosamine pyrophosphorylase / glucosamine-1-phosphate N-acetyltransferase: glmU.
Step 5: UDP-N-acetyl-alpha-D-glucosamine => UDP-N-acetyl-3-(1-carboxyvinyl)-D-glucosamine. Phosphoenolpyruvate + UDP-N-acetyl-alpha-D-glucosamine <=> UDP-N-acetyl-3-(1-carboxyvinyl)-D-glucosamine + Orthophosphate (R00660, EC 2.5.1.7). Catalysed by UDP-N-acetylglucosamine 1-carboxyvinyltransferase: murA (KSMBR1_0817).
Step 6: UDP-N-acetyl-3-(1-carboxyvinyl)-D-glucosamine => UDP-N-acetylmuramate. UDP-N-acetylmuramate + NAD+ <=> UDP-N-acetyl-3-(1-carboxyvinyl)-D-glucosamine + NADH + H+ (R03191, EC 1.3.1.98). Catalysed by UDP-N-acetylmuramate dehydrogenase: murB (KSMBR1_0801). Alternatively: UDP-N-acetylmuramate + NADP+ <=> UDP-N-acetyl-3-(1-carboxyvinyl)-D-glucosamine + NADPH + H+ (R03192, EC 1.3.1.98). Catalysed by UDP-N-acetylmuramate dehydrogenase: murB.

Further reactions:
* N-Acetyl-alpha-D-galactosamine 1-phosphate <=> UDP-N-acetyl-D-galactosamine. UTP + N-Acetyl-alpha-D-galactosamine 1-phosphate <=> Diphosphate + UDP-N-acetyl-D-galactosamine (R10183, EC 2.7.7.83). Catalysed by UDP-N-acetylglucosamine/UDP-N-acetylgalactosamine diphosphorylase: uap1.
* 1,6-Anhydro-N-acetyl-beta-muramate => N-Acetylmuramic acid 6-phosphate. ATP + 1,6-Anhydro-N-acetyl-beta-muramate + H2O <=> ADP + N-Acetylmuramic acid 6-phosphate (R12755, EC 2.7.1.170). Catalysed by anhydro-N-acetylmuramic acid kinase: KSMBR1_2459.
* alpha-D-Glucose => alpha-D-Glucose 6-phosphate. ATP + alpha-D-Glucose <=> ADP + alpha-D-Glucose 6-phosphate (R01786, EC 2.7.1.2). Catalysed by glucokinase: glk (KSMBR1_0164).
* UDP-glucuronate => UDP-D-xylose. UDP-glucuronate <=> UDP-D-xylose + CO2 (R01384, EC 4.1.1.35). Catalysed by UDP-glucuronate decarboxylase: KSMBR1_0538.
* alpha-D-Galactose 1-phosphate <=> UDP-alpha-D-galactose. UDP-glucose + alpha-D-Galactose 1-phosphate <=> D-Glucose 1-phosphate + UDP-alpha-D-galactose (R00955, EC 2.7.7.12). Catalysed by UDPglucose--hexose-1-phosphate uridylyltransferase: galT (KSMBR1_3426).
* UDP-glucose <=> UDP-alpha-D-galactose (R00291, EC 5.1.3.2). Catalysed by UDP-glucose 4-epimerase: galE (KSMBR1_3069).
* UDP-N-acetyl-alpha-D-glucosamine <=> UDP-N-acetyl-D-mannosamine (R00420, EC 5.1.3.14). Catalysed by UDP-N-acetylglucosamine 2-epimerase (non-hydrolysing): wecB (KSMBR1_1012).
* N-Acetylmuramic acid 6-phosphate <=> N-Acetyl-D-glucosamine 6-phosphate. (R)-Lactate + N-Acetyl-D-glucosamine 6-phosphate <=> N-Acetylmuramic acid 6-phosphate + H2O (R08555, EC 4.2.1.126). Catalysed by N-acetylmuramic acid 6-phosphate etherase: KSMBR1_3267.
* alpha-D-Glucose 6-phosphate <=> beta-D-Fructose 6-phosphate (R02740, EC 5.3.1.9). Catalysed by glucose-6-phosphate isomerase: gpi (KSMBR1_2751).
* alpha-D-Glucose 6-phosphate <=> D-Fructose 6-phosphate (R13199, EC 5.3.1.9). Catalysed by glucose-6-phosphate isomerase: gpi.
* D-Glucose 1-phosphate <=> ADP-glucose. ATP + D-Glucose 1-phosphate <=> Diphosphate + ADP-glucose (R00948, EC 2.7.7.27). Catalysed by glucose-1-phosphate adenylyltransferase: glgC_1 (KSMBR1_3244), glgC_2 (KSMBR1_3430).
* D-Glucose 1-phosphate <=> CDP-glucose. CTP + D-Glucose 1-phosphate <=> Diphosphate + CDP-glucose (R00956, EC 2.7.7.33). Catalysed by glucose-1-phosphate cytidylyltransferase: rfbF (KSMBR1_0539).
* D-Glucose 1-phosphate => dTDP-glucose. dTTP + D-Glucose 1-phosphate <=> Diphosphate + dTDP-glucose (R02328, EC 2.7.7.24). Catalysed by glucose-1-phosphate thymidylyltransferase: rfbA_1 (KSMBR1_0531), rfbA_3 (KSMBR1_1394).

Modules complete in this genome:
* UDP-GlcA/GalA biosynthesis, UDP-Glc => UDP-GlcA => UDP-GalA (M00999)
* GDP-D-Rha4N biosynthesis, Fru-6P => GDP-D-Rha4N (M01006)
* GDP-Man biosynthesis, Fru-6P => GDP-Man (M01000)
